L-cysteine biosynthesis in Akanthomyces lecanii RCEF 1005

Class: Amino-acid biosynthesis. Proteins placed by automatic annotation (unreviewed entries).

Sub-pathway: L-cysteine from L-homocysteine and L-serine
Step 1 of 2: cystathionine beta-synthase (EC 4.2.1.22). Genes: LEL_09028 (A0A168CU38)
  L-homocysteine + L-serine = L,L-cystathionine + H2O [RHEA:10112]
